S-adenosyl-L-methionine biosynthesis in Nesterenkonia natronophila

Class: Amino-acid biosynthesis. Proteins placed by automatic annotation (unreviewed entries).

Sub-pathway: S-adenosyl-L-methionine from L-methionine
Step 1 of 1: methionine adenosyltransferase (EC 2.5.1.6). Genes: metK (D3250_09815, A0A3A4FYN3)
  L-methionine + ATP + H2O = S-adenosyl-L-methionine + phosphate + diphosphate [RHEA:21080]
